# Lipid metabolism > fatty acid metabolism > endoplasmic reticulum-localized fatty acid elongase (FAE) system > fatty acid elongation complex > 3-hydroxyacyl-CoA dehydratase (HCD)

Organism: Cucumis sativus
Source: MapMan bin assignment (MapMan store resource 536)

Genes assigned to this bin (1):
- csav3_3g006860

Identifier: 5.1.6.1.3
Parent bin: Lipid metabolism > fatty acid metabolism > endoplasmic reticulum-localized fatty acid elongase (FAE) system > fatty acid elongation complex
